1,6-anhydro-N-acetylmuramate degradation in Asanoa hainanensis

Class: Amino-sugar metabolism. Proteins placed by automatic annotation (unreviewed entries).

Member: anhydro-N-acetylmuramic acid kinase (EC 2.7.1.170). Genes: anmK (SAMN05421812_101334, A0A239GD58)
  1,6-anhydro-N-acetyl-beta-muramate + ATP + H2O = N-acetyl-D-muramate 6-phosphate + ADP + H(+) [RHEA:24952]
